Glycolysis / Gluconeogenesis - Rothia terrae
KEGG pathway rter00010
Organism: Rothia terrae (Prokaryotes > Bacteria > Actinomycetota > Rothia)
Derived from the reference map by orthology, which does not show that the pathway is active here.
Class: Metabolism > Carbohydrate metabolism

Glycolysis (Embden-Meyerhof pathway), glucose => pyruvate (module M00001, complete in this genome):
1. alpha-D-Glucose => alpha-D-Glucose 6-phosphate. Polyphosphate + alpha-D-Glucose <=> Polyphosphate + alpha-D-Glucose 6-phosphate (R02189, EC 2.7.1.63). Catalysed by polyphosphate glucokinase: IDM49_07450.
2. alpha-D-Glucose 6-phosphate <=> D-Fructose 6-phosphate (R13199, EC 5.3.1.9). Catalysed by glucose-6-phosphate isomerase: pgi (IDM49_03940).
3. D-Fructose 6-phosphate => D-Fructose 1,6-bisphosphate. ATP + D-Fructose 6-phosphate <=> ADP + D-Fructose 1,6-bisphosphate (R00756, EC 2.7.1.11). Catalysed by ATP-dependent phosphofructokinase / diphosphate-dependent phosphofructokinase: IDM49_03000.
4. D-Fructose 1,6-bisphosphate <=> Glycerone phosphate + D-Glyceraldehyde 3-phosphate (R01068, EC 4.1.2.13). Catalysed by fructose-bisphosphate aldolase, class II: fbaA (IDM49_01310).
5. Glycerone phosphate <=> D-Glyceraldehyde 3-phosphate. D-Glyceraldehyde 3-phosphate <=> Glycerone phosphate (R01015, EC 5.3.1.1). Catalysed by triosephosphate isomerase (TIM): IDM49_06700.
6. D-Glyceraldehyde 3-phosphate <=> 3-Phospho-D-glyceroyl phosphate. D-Glyceraldehyde 3-phosphate + Orthophosphate + NAD+ <=> 3-Phospho-D-glyceroyl phosphate + NADH + H+ (R01061, EC 1.2.1.12). Catalysed by glyceraldehyde 3-phosphate dehydrogenase (phosphorylating): IDM49_01050, gap (IDM49_06710).
7. 3-Phospho-D-glyceroyl phosphate <=> 3-Phospho-D-glycerate. ATP + 3-Phospho-D-glycerate <=> ADP + 3-Phospho-D-glyceroyl phosphate (R01512, EC 2.7.2.3). Catalysed by phosphoglycerate kinase: IDM49_06705.
8. 3-Phospho-D-glycerate <=> 2-Phospho-D-glycerate. 2-Phospho-D-glycerate <=> 3-Phospho-D-glycerate (R01518, EC 5.4.2.11). Catalysed by 2,3-bisphosphoglycerate-dependent phosphoglycerate mutase: IDM49_09790.
9. 2-Phospho-D-glycerate <=> Phosphoenolpyruvate. 2-Phospho-D-glycerate <=> Phosphoenolpyruvate + H2O (R00658, EC 4.2.1.11). Catalysed by enolase 1/2/3: eno (IDM49_09125).
10. Phosphoenolpyruvate => Pyruvate. ATP + Pyruvate <=> ADP + Phosphoenolpyruvate (R00200, EC 2.7.1.40). Catalysed by pyruvate kinase: pyk (IDM49_06880).

Gluconeogenesis, oxaloacetate => fructose-6P (module M00003, complete in this genome):
1. Oxaloacetate => Phosphoenolpyruvate. GTP + Oxaloacetate <=> GDP + Phosphoenolpyruvate + CO2 (R00431, EC 4.1.1.32). Catalysed by phosphoenolpyruvate carboxykinase (GTP): IDM49_09900. Alternatively: ITP + Oxaloacetate <=> IDP + Phosphoenolpyruvate + CO2 (R00726, EC 4.1.1.32). Catalysed by phosphoenolpyruvate carboxykinase (GTP): IDM49_09900.
2. Phosphoenolpyruvate <=> 2-Phospho-D-glycerate. Reaction R00658 (eno), as in step 9 of module M00001.
3. 2-Phospho-D-glycerate <=> 3-Phospho-D-glycerate. Reaction R01518 (IDM49_09790), as in step 8 of module M00001.
4. 3-Phospho-D-glycerate <=> 3-Phospho-D-glyceroyl phosphate. Reaction R01512 (IDM49_06705), as in step 7 of module M00001.
5. 3-Phospho-D-glyceroyl phosphate <=> D-Glyceraldehyde 3-phosphate. Reaction R01061 (IDM49_01050, gap), as in step 6 of module M00001.
6. D-Glyceraldehyde 3-phosphate <=> Glycerone phosphate. Reaction R01015 (IDM49_06700), as in step 5 of module M00001.
7. Glycerone phosphate + D-Glyceraldehyde 3-phosphate <=> D-Fructose 1,6-bisphosphate. Reaction R01068 (fbaA), as in step 4 of module M00001.
8. D-Fructose 1,6-bisphosphate => D-Fructose 6-phosphate. D-Fructose 1,6-bisphosphate + H2O <=> D-Fructose 6-phosphate + Orthophosphate (R00762, EC 3.1.3.11). Catalysed by fructose-1,6-bisphosphatase II: glpX (IDM49_09015).

Pyruvate oxidation, pyruvate => acetyl-CoA (module M00307, complete in this genome):
1. Pyruvate + Thiamin diphosphate => 2-(alpha-Hydroxyethyl)thiamine diphosphate. Pyruvate + Thiamin diphosphate <=> 2-(alpha-Hydroxyethyl)thiamine diphosphate + CO2 (R00014, EC 1.2.4.1). Catalysed by pyruvate dehydrogenase E1 component: aceE (IDM49_05200).
2. 2-(alpha-Hydroxyethyl)thiamine diphosphate + Enzyme N6-(lipoyl)lysine <=> [Dihydrolipoyllysine-residue acetyltransferase] S-acetyldihydrolipoyllysine + Thiamin diphosphate (R03270, EC 1.2.4.1). Catalysed by pyruvate dehydrogenase E1 component: aceE.
3. [Dihydrolipoyllysine-residue acetyltransferase] S-acetyldihydrolipoyllysine <=> Acetyl-CoA + Enzyme N6-(dihydrolipoyl)lysine. Acetyl-CoA + Enzyme N6-(dihydrolipoyl)lysine <=> CoA + [Dihydrolipoyllysine-residue acetyltransferase] S-acetyldihydrolipoyllysine (R02569, EC 2.3.1.12). Catalysed by pyruvate dehydrogenase E2 component (dihydrolipoyllysine-residue acetyltransferase): sucB (IDM49_07380).
- Alternative to steps 1-3: Pyruvate => Acetyl-CoA. Pyruvate + CoA + NAD+ <=> Acetyl-CoA + CO2 + NADH + H+ (R00209, EC 1.2.1.104). Catalysed by pyruvate dehydrogenase E1 component: aceE; dihydrolipoyl dehydrogenase: lpdA (IDM49_07375); pyruvate dehydrogenase E2 component (dihydrolipoyllysine-residue acetyltransferase): sucB.
4. Enzyme N6-(dihydrolipoyl)lysine <=> Enzyme N6-(lipoyl)lysine. Enzyme N6-(dihydrolipoyl)lysine + NAD+ <=> Enzyme N6-(lipoyl)lysine + NADH + H+ (R07618, EC 1.8.1.4). Catalysed by dihydrolipoyl dehydrogenase: lpdA.

Further reactions:
- alpha-D-Glucose <=> beta-D-Glucose (R01602, EC 5.1.3.3). Catalysed by aldose 1-epimerase: IDM49_11075.
- beta-D-Glucose => beta-D-Glucose 6-phosphate. Polyphosphate + beta-D-Glucose <=> Polyphosphate + beta-D-Glucose 6-phosphate (R02187, EC 2.7.1.63). Catalysed by polyphosphate glucokinase: IDM49_07450.
- alpha-D-Glucose 6-phosphate <=> beta-D-Glucose 6-phosphate (R02739, EC 5.3.1.9). Catalysed by glucose-6-phosphate isomerase: pgi.
- alpha-D-Glucose 6-phosphate <=> beta-D-Fructose 6-phosphate (R02740, EC 5.3.1.9). Catalysed by glucose-6-phosphate isomerase: pgi.
- D-Fructose 6-phosphate <=> D-Fructose 1,6-bisphosphate. Diphosphate + D-Fructose 6-phosphate <=> Orthophosphate + D-Fructose 1,6-bisphosphate (R00764, EC 2.7.1.90). Catalysed by ATP-dependent phosphofructokinase / diphosphate-dependent phosphofructokinase: IDM49_03000.
- Acetate => Acetyl-CoA. ATP + Acetate + CoA <=> AMP + Diphosphate + Acetyl-CoA (R00235, EC 6.2.1.1). Catalysed by acetyl-CoA synthetase: acs (IDM49_02480).
- Acetaldehyde <=> Acetate. Acetaldehyde + NADP+ + H2O <=> Acetate + NADPH + H+ (R00711, EC 1.2.1.5). Catalysed by aldehyde dehydrogenase (NAD(P)+): IDM49_07780.
- (S)-Lactate <=> Pyruvate. (S)-Lactate + NAD+ <=> Pyruvate + NADH + H+ (R00703, EC 1.1.1.27). Catalysed by L-lactate dehydrogenase: IDM49_06470.
- Ethanol <=> Acetaldehyde. Ethanol + NADP+ <=> Acetaldehyde + NADPH + H+ (R00746, EC 1.1.1.2). Catalysed by alcohol dehydrogenase (NADP+): IDM49_09480.
- D-Glucose 1-phosphate <=> alpha-D-Glucose 6-phosphate (R00959, EC 5.4.2.2). Catalysed by phosphoglucomutase: IDM49_01260.
- D-Glucose => alpha-D-Glucose 6-phosphate. Protein N(pi)-phospho-L-histidine + D-Glucose <=> Protein histidine + alpha-D-Glucose 6-phosphate (R02738, EC 2.7.1.199). Catalysed by sugar PTS system EIIA component: IDM49_03075.
- Salicin => Salicin 6-phosphate. Protein N(pi)-phospho-L-histidine + Salicin <=> Protein histidine + Salicin 6-phosphate (R04394, EC 2.7.1.-). Catalysed by sugar PTS system EIIA component: IDM49_03075.
- Salicin 6-phosphate => beta-D-Glucose 6-phosphate. Salicin 6-phosphate + H2O <=> Salicyl alcohol + beta-D-Glucose 6-phosphate (R05134, EC 3.2.1.86). Catalysed by 6-phospho-beta-glucosidase: IDM49_01400.
- Arbutin => Arbutin 6-phosphate. Protein N(pi)-phospho-L-histidine + Arbutin <=> Protein histidine + Arbutin 6-phosphate (R05132, EC 2.7.1.-). Catalysed by sugar PTS system EIIA component: IDM49_03075.
- Arbutin 6-phosphate => beta-D-Glucose 6-phosphate. Arbutin 6-phosphate + H2O <=> Hydroquinone + beta-D-Glucose 6-phosphate (R05133, EC 3.2.1.86). Catalysed by 6-phospho-beta-glucosidase: IDM49_01400.

Modules complete in this genome:
- Glycolysis, core module involving three-carbon compounds (M00002)
- Gluconeogenesis, oxaloacetate => fructose-6P (M00003)
- Glycolysis (Embden-Meyerhof pathway), glucose => pyruvate (M00001)
- Pyruvate oxidation, pyruvate => acetyl-CoA (M00307)
